A KEGG organism pathway
Organism: Streptomyces lincolnensis (Prokaryotes > Bacteria > Actinomycetota > Streptomyces)
Genes are placed on KEGG's reference pathway by orthology. The organism may not use every step.

[Reaction sequence 1]
(1) Propanoyl-CoA => (S)-Methylmalonyl-CoA. ATP + Propanoyl-CoA + HCO3- <=> ADP + Orthophosphate + (S)-Methylmalonyl-CoA (R01859, EC 6.4.1.3). Catalysed by propionyl-CoA carboxylase beta subunit: SLINC_8015; acetyl-CoA/propionyl-CoA/long-chain acyl-CoA carboxylase, biotin carboxylase, biotin carboxyl carrier protein: SLINC_5305; propionyl-CoA/long-chain acyl-CoA carboxylase carboxyl transferase subunit: SLINC_5309; acyl-CoA carboxylase epsilon subunit: SLINC_5308.
(2) (S)-Methylmalonyl-CoA <=> (R)-Methylmalonyl-CoA. (R)-Methylmalonyl-CoA <=> (S)-Methylmalonyl-CoA (R02765, EC 5.1.99.1). Catalysed by methylmalonyl-CoA/ethylmalonyl-CoA epimerase: SLINC_5787.
(3) (R)-Methylmalonyl-CoA <=> Succinyl-CoA (R00833, EC 5.4.99.2). Catalysed by methylmalonyl-CoA mutase: SLINC_8089, SLINC_8090; methylmalonyl-CoA mutase, N-terminal domain: SLINC_5252.

[Further reactions]
  Propanoyl-CoA <=> Propenoyl-CoA. Propanoyl-CoA + Oxygen <=> Propenoyl-CoA + Hydrogen peroxide (R12356, EC 1.3.3.6). Catalysed by acyl-CoA oxidase: SLINC_0275, SLINC_0930.
  Propenoyl-CoA <=> 3-Hydroxypropionyl-CoA. 3-Hydroxypropionyl-CoA <=> Propenoyl-CoA + H2O (R03045, EC 4.2.1.17). Catalysed by enoyl-CoA hydratase: SLINC_5880; 3-hydroxyacyl-CoA dehydrogenase / enoyl-CoA hydratase / 3-hydroxybutyryl-CoA epimerase: SLINC_7164.
  3-Oxopropanoate => Acetyl-CoA. 3-Oxopropanoate + CoA + NAD+ <=> Acetyl-CoA + CO2 + NADH + H+ (R00705, EC 1.2.1.18, 1.2.1.27). Catalysed by malonate-semialdehyde dehydrogenase (acetylating) / methylmalonate-semialdehyde dehydrogenase: SLINC_3146.
  3-Oxopropanoate => Acetyl-CoA. 3-Oxopropanoate + CoA + NADP+ <=> Acetyl-CoA + CO2 + NADPH + H+ (R00706, EC 1.2.1.18). Catalysed by malonate-semialdehyde dehydrogenase (acetylating) / methylmalonate-semialdehyde dehydrogenase: SLINC_3146.
  (Z)-But-2-ene-1,2,3-tricarboxylate <=> (2S,3R)-3-Hydroxybutane-1,2,3-tricarboxylate. (2S,3R)-3-Hydroxybutane-1,2,3-tricarboxylate <=> (Z)-But-2-ene-1,2,3-tricarboxylate + H2O (R04425, EC 4.2.1.99). Catalysed by aconitate hydratase A / 2-methylisocitrate dehydratase: SLINC_6375.
  Propanoyl-CoA <=> Propionyladenylate. Propionyladenylate + CoA <=> AMP + Propanoyl-CoA (R00926, EC 6.2.1.1, 6.2.1.17). Catalysed by acetyl-CoA synthetase: SLINC_4682, SLINC_6730; propionyl-CoA synthetase: SLINC_0688.
  Propionyladenylate <=> Propanoate. ATP + Propanoate <=> Diphosphate + Propionyladenylate (R01354, EC 6.2.1.1, 6.2.1.17). Catalysed by acetyl-CoA synthetase: SLINC_4682, SLINC_6730; propionyl-CoA synthetase: SLINC_0688.
  Propanoate <=> Propanoyl-CoA. ATP + Propanoate + CoA <=> ADP + Orthophosphate + Propanoyl-CoA (R00920, EC 6.2.1.13). Catalysed by acetate---CoA ligase (ADP-forming): SLINC_3743.
  Propanoyl phosphate <=> Propanoyl-CoA. Propanoyl-CoA + Orthophosphate <=> Propanoyl phosphate + CoA (R00921, EC 2.3.1.8). Catalysed by phosphate acetyltransferase: SLINC_5816.
  2-Oxobutanoate <=> Propanoyl-CoA. 2-Oxobutanoate + CoA <=> Propanoyl-CoA + Formate (R06987, EC 2.3.1.54). Catalysed by formate C-acetyltransferase: SLINC_7902.
  Thiamin diphosphate + 2-Oxobutanoate => 2-(alpha-Hydroxypropyl)thiamine diphosphate. 2-Oxobutanoate + Thiamin diphosphate <=> 2-(alpha-Hydroxypropyl)thiamine diphosphate + CO2 (R10996, EC 1.2.4.4). Catalysed by 2-oxoisovalerate dehydrogenase E1 component subunit alpha: SLINC_0746, SLINC_4315, SLINC_4330; 2-oxoisovalerate dehydrogenase E1 component subunit beta: SLINC_0747, SLINC_4316, SLINC_4331.
  2-(alpha-Hydroxypropyl)thiamine diphosphate + Enzyme N6-(lipoyl)lysine <=> Enzyme N6-(S-propyldihydrolipoyl)lysine + Thiamin diphosphate (R10997, EC 1.2.4.4). Catalysed by 2-oxoisovalerate dehydrogenase E1 component subunit alpha: SLINC_0746, SLINC_4315, SLINC_4330; 2-oxoisovalerate dehydrogenase E1 component subunit beta: SLINC_0747, SLINC_4316, SLINC_4331.
  Enzyme N6-(S-propyldihydrolipoyl)lysine => Enzyme N6-(dihydrolipoyl)lysine + Propanoyl-CoA. Propanoyl-CoA + Enzyme N6-(dihydrolipoyl)lysine <=> CoA + Enzyme N6-(S-propyldihydrolipoyl)lysine (R10998, EC 2.3.1.168). Catalysed by 2-oxoisovalerate dehydrogenase E2 component (dihydrolipoyl transacylase): SLINC_4317, SLINC_4332.
  Enzyme N6-(dihydrolipoyl)lysine => Enzyme N6-(lipoyl)lysine. Enzyme N6-(dihydrolipoyl)lysine + NAD+ <=> Enzyme N6-(lipoyl)lysine + NADH + H+ (R07618, EC 1.8.1.4). Catalysed by dihydrolipoyl dehydrogenase: SLINC_0022, SLINC_0678, SLINC_2514.
  Propanoate <=> Propanoyl phosphate. ATP + Propanoate <=> ADP + Propanoyl phosphate (R01353, EC 2.7.2.1). Catalysed by acetate kinase: SLINC_5815.
  beta-Alanine <=> 3-Oxopropanoate. beta-Alanine + 2-Oxoglutarate <=> 3-Oxopropanoate + L-Glutamate (R00908, EC 2.6.1.19). Catalysed by 4-aminobutyrate aminotransferase: SLINC_0892, SLINC_6816; 4-aminobutyrate aminotransferase / (S)-3-amino-2-methylpropionate transaminase / 5-aminovalerate transaminase: SLINC_6096.
  Acetyl-CoA => Malonyl-CoA. ATP + Acetyl-CoA + HCO3- <=> ADP + Orthophosphate + Malonyl-CoA (R00742, EC 6.4.1.2). Catalysed by acetyl-CoA/propionyl-CoA/long-chain acyl-CoA carboxylase, biotin carboxylase, biotin carboxyl carrier protein: SLINC_5305.
  (S)-Methylmalonate semialdehyde => Propanoyl-CoA. (S)-Methylmalonate semialdehyde + CoA + NAD+ <=> Propanoyl-CoA + CO2 + NADH + H+ (R00935, EC 1.2.1.27). Catalysed by malonate-semialdehyde dehydrogenase (acetylating) / methylmalonate-semialdehyde dehydrogenase: SLINC_3146.
  Succinate <=> Succinyl-CoA. ATP + Succinate + CoA <=> ADP + Orthophosphate + Succinyl-CoA (R00405, EC 6.2.1.5). Catalysed by succinyl-CoA synthetase alpha subunit: SLINC_5177, SLINC_7014; succinyl-CoA synthetase beta subunit: SLINC_5176, SLINC_7013.

This pathway is Propanoate metabolism - Streptomyces lincolnensis.
KEGG pathway sls00640
Class: Metabolism > Carbohydrate metabolism

[Modules complete in this genome]
  Propanoyl-CoA metabolism, propanoyl-CoA => succinyl-CoA (M00741)
